cobalamin salvage (eukaryotic) in Chlorella ohadii
Subsystem of Chlorella Ohadii GEM (fayazsoleymani/c_ohadii_GEM), a genome-scale metabolic model of Chlorella ohadii. It holds 5 reactions and 3 genes.

reaction | equation | compartment | EC | gene rule | PMID
cob(I)alamin adenosyltransferase | CPD-20905 + ATP → B12-Corrinoid-Adenosyltranferase + triphosphate | endoplasmicReticulum | - | KAI7843305.1 | -
cob(II)alamin transferase | Apo-Methionine-synthase + H+ + CPD-20918 → Methionine-synthase-cob-II-alamins + CblC + CblD | cytoplasm | - | KAI7842745.1 | -
CblC-CblD binding | CPD-20917 + CblD → CPD-20918 | cytoplasm | - | KAI7842745.1 | -
cob(II)alamin transferase | Corrinoid-Adenosyltransferases + CPD-20918 → CPD-20904 + CblC + CblD | cytoplasm | - | KAI7842745.1 | -
methionine synthase reductase | 2 Methionine-synthase-cob-II-alamins + NADPH + 2 S-adenosyl-L-methionine → 2 S-adenosyl-L-homocysteine + 2 METHIONINE-SYNTHASE-METHYLCOBALAMIN + NADP+ + H+ | cytoplasm | 1.16.1.8 | KAI7836192.1 | -

Genes: KAI7842745.1, KAI7836192.1, KAI7843305.1